Protoporphyrin-IX biosynthesis in Rhinocladiella mackenziei CBS 650.93

Class: Porphyrin-containing compound metabolism. Proteins placed by automatic annotation (unreviewed entries).

Sub-pathway: 5-aminolevulinate from glycine
Step 1 of 1: 5-aminolevulinate synthase (EC 2.3.1.37). Genes: Z518_01029 (A0A0D2HH15)
  succinyl-CoA + glycine + H(+) = 5-aminolevulinate + CO2 + CoA [RHEA:12921]

Sub-pathway: coproporphyrinogen-III from 5-aminolevulinate
Step 1 of 4: porphobilinogen synthase (EC 4.2.1.24). Genes: Z518_05449 (A0A0D2IFI8)
  2 5-aminolevulinate = porphobilinogen + 2 H2O + H(+) [RHEA:24064]
Step 4 of 4: uroporphyrinogen decarboxylase (EC 4.1.1.37). Genes: Z518_07748 (A0A0D2IED9)
  uroporphyrinogen III + 4 H(+) = coproporphyrinogen III + 4 CO2 [RHEA:19865]
  uroporphyrinogen I + 4 H(+) = coproporphyrinogen I + 4 CO2 [RHEA:31239]

Sub-pathway: protoporphyrin-IX from protoporphyrinogen-IX
Step 1 of 1: protoporphyrinogen oxidase (EC 1.3.3.4). Genes: Z518_07569 (A0A0D2ILG0)
  protoporphyrinogen IX + 3 O2 = protoporphyrin IX + 3 H2O2 [RHEA:25576]

Not placed at a step:
Other members. Genes: Z518_03008 (A0A0D2G1C9), Z518_04514 (A0A0D2H811), Z518_10017 (A0A0D2ICG8)
